OB03G47050 targets
Oryza brachyantha, PlantRegMap

Method: promoter motif matches that lie in conserved elements or pass the FunTFBS conservation filter

Targets with a functional binding site (FunTFBS) (2):
OB05G32580, OB06G12330

Targets with a motif in a conserved element (11):
OB01G53400, OB02G15980, OB02G19050, OB02G23450, OB04G28670, OB04G30970, OB05G10600, OB05G30940, OB08G14650, OB11G12550, OB12G10080
